Carbohydrate-active enzymes of one genome, by CAZy family (locus or protein name [GenBank protein]).
Glycoside Hydrolases (GH) in 91 proteins; GlycosylTransferases (GT) in 207 proteins; Polysaccharide Lyases (PL) in 1 proteins; Carbohydrate Esterases (CE) in 2 proteins; Auxiliary Activitys (AA) in 1 proteins; Carbohydrate-Binding Modules (CBM) in 35 proteins

GH1
  R6Z07M_007536 [XDC56354.1]
  R6Z07M_008057 [XDC56875.1]
GH1+GH1
  R6Z07M_009909 [XDC58727.1]
  R6Z07M_007576 [XDC56394.1]
GH1+GH1+GH1
  R6Z07M_002984 [XDC51802.1]
GH2
  R6Z07M_018858 (fragment) [XDC67676.1]
  R6Z07M_007466 [XDC56284.1]
  R6Z07M_018856 [XDC67674.1]
GH13
  R6Z07M_000582 [XDC49400.1]
  R6Z07M_004257 [XDC53075.1]
  R6Z07M_017403 [XDC66221.1]
GH13+GH133
  R6Z07M_000558 [XDC49376.1]
GH18
  R6Z07M_000652 [XDC49470.1]
  R6Z07M_011288 [XDC60106.1]
  R6Z07M_000657 [XDC49475.1]
  R6Z07M_000653 [XDC49471.1]
  R6Z07M_000655 (fragment) [XDC49473.1]
  R6Z07M_000469 (fragment) [XDC49287.1]
  R6Z07M_000654 (fragment) [XDC49472.1]
GH20
  R6Z07M_008089 [XDC56907.1]
  R6Z07M_014561 [XDC63379.1]
  R6Z07M_014562 [XDC63380.1]
  R6Z07M_011034 (fragment) [XDC59852.1]
GH22
  R6Z07M_004726 [XDC53544.1]
  R6Z07M_010279 [XDC59097.1]
  R6Z07M_004802 [XDC53620.1]
  R6Z07M_012091 [XDC60909.1]
  R6Z07M_004800 [XDC53618.1]
  R6Z07M_004803 [XDC53621.1]
  R6Z07M_016042 [XDC64860.1]
  R6Z07M_004801 [XDC53619.1]
GH27
  R6Z07M_005458 [XDC54276.1]
GH29
  R6Z07M_009126 [XDC57944.1]
  R6Z07M_003477 [XDC52295.1]
GH30
  R6Z07M_000939 [XDC49757.1]
GH31
  R6Z07M_011101 [XDC59919.1]
  R6Z07M_017382 [XDC66200.1]
  R6Z07M_002231 [XDC51049.1]
GH31+GH31
  R6Z07M_006123 [XDC54941.1]
  R6Z07M_001636 [XDC50454.1]
  R6Z07M_006124 [XDC54942.1]
GH33
  R6Z07M_014266 [XDC63084.1]
  R6Z07M_016779 [XDC65597.1]
  R6Z07M_000080 [XDC48898.1]
  R6Z07M_000005 [XDC48823.1]
GH35
  R6Z07M_014503 [XDC63321.1]
  R6Z07M_003225 [XDC52043.1]
  R6Z07M_015988 [XDC64806.1]
  R6Z07M_014504 [XDC63322.1]
  R6Z07M_014505 [XDC63323.1]
GH37
  R6Z07M_013992 [XDC62810.1]
  R6Z07M_013993 (fragment) [XDC62811.1]
GH38
  R6Z07M_007344 [XDC56162.1]
  R6Z07M_007872 (fragment) [XDC56690.1]
  R6Z07M_007823 (fragment) [XDC56641.1]
  R6Z07M_006512 [XDC55330.1]
  R6Z07M_007825 [XDC56643.1]
  R6Z07M_015655 [XDC64473.1]
  R6Z07M_015528 [XDC64346.1]
  R6Z07M_007874 (fragment) [XDC56692.1]
  R6Z07M_007873 [XDC56691.1]
  R6Z07M_007824 (fragment) [XDC56642.1]
GH47
  R6Z07M_000721 [XDC49539.1]
  R6Z07M_008879 [XDC57697.1]
  R6Z07M_016105 [XDC64923.1]
  R6Z07M_003455 [XDC52273.1]
  R6Z07M_012472 [XDC61290.1]
  R6Z07M_011797 [XDC60615.1]
GH56
  R6Z07M_006000 [XDC54818.1]
  R6Z07M_006002 [XDC54820.1]
  R6Z07M_006001 [XDC54819.1]
  R6Z07M_016271 [XDC65089.1]
  R6Z07M_016272 [XDC65090.1]
  R6Z07M_005999 [XDC54817.1]
  R6Z07M_016270 [XDC65088.1]
GH59
  R6Z07M_008768 [XDC57586.1]
GH63
  R6Z07M_004372 [XDC53190.1]
GH65
  R6Z07M_017678 [XDC66496.1]
GH79
  R6Z07M_007796 [XDC56614.1]
  R6Z07M_017806 [XDC66624.1]
GH84
  R6Z07M_017847 [XDC66665.1]
GH85
  R6Z07M_011111 [XDC59929.1]
GH89
  R6Z07M_010861 [XDC59679.1]
GH99
  R6Z07M_008995 [XDC57813.1]
  R6Z07M_000131 [XDC48949.1]
GH116
  R6Z07M_002387 [XDC51205.1]
GHnc
  R6Z07M_017644 [XDC66462.1]
GHnc+GH23
  R6Z07M_004421 [XDC53239.1]
GT1
  R6Z07M_007682 [XDC56500.1]
  R6Z07M_000074 (fragment) [XDC48892.1]
  R6Z07M_007684 [XDC56502.1]
  R6Z07M_000545 [XDC49363.1]
  R6Z07M_001892 [XDC50710.1]
  R6Z07M_007690 [XDC56508.1]
  R6Z07M_007689 [XDC56507.1]
  R6Z07M_014730 [XDC63548.1]
  R6Z07M_007685 (fragment) [XDC56503.1]
  R6Z07M_007686 (fragment) [XDC56504.1]
  R6Z07M_007683 [XDC56501.1]
  R6Z07M_007410 [XDC56228.1]
  R6Z07M_007688 (fragment) [XDC56506.1]
  R6Z07M_014729 [XDC63547.1]
GT1+GT1
  R6Z07M_007687 (fragment) [XDC56505.1]
GT2
  R6Z07M_011026 [XDC59844.1]
  R6Z07M_009477 [XDC58295.1]
  R6Z07M_009890 [XDC58708.1]
  R6Z07M_013001 [XDC61819.1]
  R6Z07M_012664 [XDC61482.1]
  R6Z07M_013617 [XDC62435.1]
GT3
  R6Z07M_013485 [XDC62303.1]
  R6Z07M_005142 [XDC53960.1]
GT4
  R6Z07M_009866 [XDC58684.1]
  R6Z07M_015034 [XDC63852.1]
  R6Z07M_002328 [XDC51146.1]
GT6
  R6Z07M_003692 [XDC52510.1]
  R6Z07M_003662 [XDC52480.1]
  R6Z07M_003849 [XDC52667.1]
  R6Z07M_003689 [XDC52507.1]
  R6Z07M_017171 (fragment) [XDC65989.1]
  R6Z07M_003322 [XDC52140.1]
GT6+GT6
  R6Z07M_003850 (fragment) [XDC52668.1]
GT7
  R6Z07M_001085 [XDC49903.1]
  R6Z07M_019623 [XDC68441.1]
  R6Z07M_017674 [XDC66492.1]
  R6Z07M_000222 [XDC49040.1]
  R6Z07M_006872 [XDC55690.1]
  R6Z07M_005355 [XDC54173.1]
  R6Z07M_012645 [XDC61463.1]
  R6Z07M_019191 [XDC68009.1]
  R6Z07M_018177 [XDC66995.1]
  R6Z07M_001369 [XDC50187.1]
  R6Z07M_002243 [XDC51061.1]
GT8
  R6Z07M_001727 [XDC50545.1]
  R6Z07M_016218 [XDC65036.1]
  R6Z07M_001465 [XDC50283.1]
  R6Z07M_004774 [XDC53592.1]
  R6Z07M_016128 [XDC64946.1]
  R6Z07M_004996 [XDC53814.1]
  R6Z07M_019667 [XDC68485.1]
GT8+GT49
  R6Z07M_014376 [XDC63194.1]
  R6Z07M_005028 [XDC53846.1]
GT10
  R6Z07M_008994 [XDC57812.1]
  R6Z07M_019556 [XDC68374.1]
  R6Z07M_013889 [XDC62707.1]
  R6Z07M_019287 [XDC68105.1]
  R6Z07M_003607 [XDC52425.1]
GT11
  R6Z07M_013475 [XDC62293.1]
GT11+GT11
  R6Z07M_013472 [XDC62290.1]
GT12
  R6Z07M_004864 [XDC53682.1]
  R6Z07M_010712 [XDC59530.1]
GT13
  R6Z07M_004079 (fragment) [XDC52897.1]
  R6Z07M_000259 [XDC49077.1]
  R6Z07M_006882 [XDC55700.1]
GT14
  R6Z07M_002429 [XDC51247.1]
  R6Z07M_008430 [XDC57248.1]
  R6Z07M_018660 [XDC67478.1]
  R6Z07M_010691 [XDC59509.1]
  R6Z07M_017047 [XDC65865.1]
  R6Z07M_007986 [XDC56804.1]
GT16
  R6Z07M_008364 (fragment) [XDC57182.1]
GT17
  R6Z07M_005420 [XDC54238.1]
GT18
  R6Z07M_011134 [XDC59952.1]
  R6Z07M_002995 [XDC51813.1]
GT21
  R6Z07M_002077 [XDC50895.1]
GT22
  R6Z07M_001457 [XDC50275.1]
  R6Z07M_008459 [XDC57277.1]
  R6Z07M_005536 [XDC54354.1]
  R6Z07M_013923 [XDC62741.1]
GT23
  R6Z07M_008624 [XDC57442.1]
GT24
  R6Z07M_002721 [XDC51539.1]
  R6Z07M_010058 [XDC58876.1]
GT25
  R6Z07M_003765 [XDC52583.1]
  R6Z07M_006374 [XDC55192.1]
  R6Z07M_011791 [XDC60609.1]
GT27
  R6Z07M_002932 [XDC51750.1]
  R6Z07M_006236 [XDC55054.1]
GT27+CBM13
  R6Z07M_005327 [XDC54145.1]
  R6Z07M_001967 [XDC50785.1]
  R6Z07M_002680 [XDC51498.1]
  R6Z07M_015017 [XDC63835.1]
  R6Z07M_006237 [XDC55055.1]
  R6Z07M_002331 [XDC51149.1]
  R6Z07M_002891 [XDC51709.1]
  R6Z07M_018152 [XDC66970.1]
  R6Z07M_004665 [XDC53483.1]
  R6Z07M_004016 (fragment) [XDC52834.1]
  R6Z07M_002681 (fragment) [XDC51499.1]
  R6Z07M_008655 [XDC57473.1]
  R6Z07M_019121 [XDC67939.1]
  R6Z07M_002939 [XDC51757.1]
  R6Z07M_007204 [XDC56022.1]
GT27+CBMnc
  R6Z07M_014082 [XDC62900.1]
  R6Z07M_018868 [XDC67686.1]
GT29
  R6Z07M_012481 (fragment) [XDC61299.1]
  R6Z07M_007322 [XDC56140.1]
  R6Z07M_000440 [XDC49258.1]
  R6Z07M_000218 [XDC49036.1]
  R6Z07M_018350 [XDC67168.1]
  R6Z07M_001511 [XDC50329.1]
  R6Z07M_012694 [XDC61512.1]
  R6Z07M_017281 [XDC66099.1]
  R6Z07M_005135 [XDC53953.1]
  R6Z07M_003783 [XDC52601.1]
  R6Z07M_001277 [XDC50095.1]
  R6Z07M_000441 [XDC49259.1]
  R6Z07M_012480 (fragment) [XDC61298.1]
  R6Z07M_012067 [XDC60885.1]
  R6Z07M_004118 [XDC52936.1]
  R6Z07M_003784 [XDC52602.1]
  R6Z07M_004163 [XDC52981.1]
  R6Z07M_009418 [XDC58236.1]
  R6Z07M_018302 [XDC67120.1]
  R6Z07M_015462 [XDC64280.1]
GT29+GT29
  R6Z07M_011141 [XDC59959.1]
GT31
  R6Z07M_019068 [XDC67886.1]
  R6Z07M_001844 [XDC50662.1]
  R6Z07M_001564 [XDC50382.1]
  R6Z07M_002027 [XDC50845.1]
  R6Z07M_005637 [XDC54455.1]
  R6Z07M_009922 [XDC58740.1]
  R6Z07M_006369 [XDC55187.1]
  R6Z07M_011050 [XDC59868.1]
  R6Z07M_003300 [XDC52118.1]
  R6Z07M_016527 [XDC65345.1]
  R6Z07M_002883 [XDC51701.1]
  R6Z07M_015081 [XDC63899.1]
  R6Z07M_012951 [XDC61769.1]
  R6Z07M_014287 [XDC63105.1]
  R6Z07M_011665 [XDC60483.1]
  R6Z07M_019164 [XDC67982.1]
  R6Z07M_004075 [XDC52893.1]
  R6Z07M_001644 [XDC50462.1]
  R6Z07M_005073 (fragment) [XDC53891.1]
  R6Z07M_013286 [XDC62104.1]
  R6Z07M_001696 (fragment) [XDC50514.1]
GT31+GT7
  R6Z07M_006797 [XDC55615.1]
  R6Z07M_006227 [XDC55045.1]
  R6Z07M_015423 [XDC64241.1]
GT32
  R6Z07M_005474 [XDC54292.1]
  R6Z07M_001795 [XDC50613.1]
GT33
  R6Z07M_018597 [XDC67415.1]
GT35
  R6Z07M_012161 [XDC60979.1]
  R6Z07M_017445 [XDC66263.1]
GT43
  R6Z07M_014506 [XDC63324.1]
  R6Z07M_009299 [XDC58117.1]
  R6Z07M_017381 [XDC66199.1]
GT47+GT64
  R6Z07M_002644 [XDC51462.1]
  R6Z07M_003449 [XDC52267.1]
  R6Z07M_014364 [XDC63182.1]
  R6Z07M_009629 [XDC58447.1]
GT49
  R6Z07M_017517 [XDC66335.1]
GT50
  R6Z07M_001043 [XDC49861.1]
GT54
  R6Z07M_014924 [XDC63742.1]
GT54+CBM94
  R6Z07M_001144 [XDC49962.1]
  R6Z07M_004428 [XDC53246.1]
  R6Z07M_006282 [XDC55100.1]
  R6Z07M_004537 [XDC53355.1]
GT57
  R6Z07M_000388 (fragment) [XDC49206.1]
  R6Z07M_017185 [XDC66003.1]
GT58
  R6Z07M_001549 [XDC50367.1]
GT59
  R6Z07M_005076 [XDC53894.1]
GT61
  R6Z07M_016055 [XDC64873.1]
  R6Z07M_016145 [XDC64963.1]
GT64
  R6Z07M_000572 [XDC49390.1]
GT65
  R6Z07M_012420 [XDC61238.1]
GT66
  R6Z07M_017264 [XDC66082.1]
  R6Z07M_015980 [XDC64798.1]
GT68
  R6Z07M_001902 [XDC50720.1]
GT76
  R6Z07M_003430 (fragment) [XDC52248.1]
GT90
  R6Z07M_001372 [XDC50190.1]
GT98
  R6Z07M_013056 [XDC61874.1]
  R6Z07M_005833 [XDC54651.1]
  R6Z07M_005832 [XDC54650.1]
  R6Z07M_009720 [XDC58538.1]
GT105
  R6Z07M_004530 [XDC53348.1]
  R6Z07M_010078 [XDC58896.1]
  R6Z07M_004541 [XDC53359.1]
  R6Z07M_005096 (fragment) [XDC53914.1]
GT109
  R6Z07M_002122 [XDC50940.1]
GT110
  R6Z07M_004841 [XDC53659.1]
GT117
  R6Z07M_008546 [XDC57364.1]
GTnc
  R6Z07M_001747 [XDC50565.1]
  R6Z07M_018935 [XDC67753.1]
  R6Z07M_013904 [XDC62722.1]
  R6Z07M_010087 [XDC58905.1]
  R6Z07M_011527 [XDC60345.1]
PLnc
  R6Z07M_008902 [XDC57720.1]
CE9
  R6Z07M_018524 [XDC67342.1]
CE20
  R6Z07M_017251 [XDC66069.1]
AA3
  R6Z07M_016203 [XDC65021.1]
CBM20
  R6Z07M_009135 [XDC57953.1]
  R6Z07M_007758 [XDC56576.1]
CBM21
  R6Z07M_005800 [XDC54618.1]
  R6Z07M_012335 [XDC61153.1]
  R6Z07M_017733 [XDC66551.1]
  R6Z07M_017076 [XDC65894.1]
  R6Z07M_008137 [XDC56955.1]
  R6Z07M_019534 [XDC68352.1]
CBM48
  R6Z07M_015121 [XDC63939.1]
  R6Z07M_000750 [XDC49568.1]
CBM48+GH13
  R6Z07M_001242 [XDC50060.1]
CBM50
  R6Z07M_008480 [XDC57298.1]
CBM57
  R6Z07M_015192 [XDC64010.1]
CBMnc
  R6Z07M_012210 [XDC61028.1]

Together, these records describe Ovis aries isolate HU3095-Father.